Secondary metabolism > phenolics > flavonoid biosynthesis > flavanones
Capsicum annuum, MapMan bin assignment (PLAZA 5.0)

Identifier: 9.2.2.3
Parent bin: Secondary metabolism > phenolics > flavonoid biosynthesis
Child terms with annotated genes: Secondary metabolism > phenolics > flavonoid biosynthesis > flavanones > chalcone isomerase (2)

Secondary metabolism > phenolics > flavonoid biosynthesis > flavanones > chalcone isomerase (2):
- CAN.G184.19
- CAN.G203.51
